A KEGG organism pathway
Organism: Bemisia tabaci (sweet potato whitefly) (Eukaryotes > Animals > Insects > other Insecta)
The steps and any description are KEGG's general ones. This genome's genes are matched to them by orthology.

[Reaction sequence 1]
(1) D-Galactose <=> alpha-D-Galactose (R10619, EC 5.1.3.3). Catalysed by aldose 1-epimerase: 109030348.
(2) alpha-D-Galactose => alpha-D-Galactose 1-phosphate. ATP + alpha-D-Galactose <=> ADP + alpha-D-Galactose 1-phosphate (R01092, EC 2.7.1.6). Catalysed by galactokinase: 109033663.
(3) alpha-D-Galactose 1-phosphate + UDP-glucose <=> UDP-alpha-D-galactose + D-Glucose 1-phosphate. UDP-glucose + alpha-D-Galactose 1-phosphate <=> D-Glucose 1-phosphate + UDP-alpha-D-galactose (R00955, EC 2.7.7.12). Catalysed by UDPglucose--hexose-1-phosphate uridylyltransferase: Galt (109044023).
(4) UDP-alpha-D-galactose <=> UDP-glucose. UDP-glucose <=> UDP-alpha-D-galactose (R00291, EC 5.1.3.2). Catalysed by UDP-glucose 4-epimerase: 109030926, Gale (109031255).

[Further reactions]
D-Galactose <=> Galactitol. D-Galactose + NADH + H+ <=> Galactitol + NAD+ (R01093, EC 1.1.1.21). Catalysed by aldehyde reductase: 109044471.
D-Tagatose 6-phosphate <=> D-Tagatose 1,6-bisphosphate. D-Tagatose 6-phosphate + ATP <=> D-Tagatose 1,6-bisphosphate + ADP (R03236, EC 2.7.1.11). Catalysed by 6-phosphofructokinase 1: Pfk (109031178).
D-Tagatose 6-phosphate <=> D-Tagatose 1,6-bisphosphate. CTP + D-Tagatose 6-phosphate <=> CDP + D-Tagatose 1,6-bisphosphate (R03237, EC 2.7.1.11). Catalysed by 6-phosphofructokinase 1: Pfk.
D-Tagatose 6-phosphate <=> D-Tagatose 1,6-bisphosphate. UTP + D-Tagatose 6-phosphate <=> UDP + D-Tagatose 1,6-bisphosphate (R03238, EC 2.7.1.11). Catalysed by 6-phosphofructokinase 1: Pfk.
D-Tagatose 6-phosphate <=> D-Tagatose 1,6-bisphosphate. ITP + D-Tagatose 6-phosphate <=> IDP + D-Tagatose 1,6-bisphosphate (R03239, EC 2.7.1.11). Catalysed by 6-phosphofructokinase 1: Pfk.
D-Galactose <=> Galactitol. D-Galactose + NADPH + H+ <=> Galactitol + NADP+ (R01095, EC 1.1.1.21). Catalysed by aldehyde reductase: 109044471.
D-Galactose => D-Galactonate. D-Galactose + Oxygen + H2O <=> D-Galactonate + Hydrogen peroxide (R01098, EC 1.1.3.9). Catalysed by galactose oxidase: 109029545, 109029546, 109030444, 109035968, 109043609, 109043797, 109044799, 109044800.
Lactose => alpha-D-Glucose + D-Galactose. Lactose + H2O <=> alpha-D-Glucose + D-Galactose (R01678, EC 3.2.1.23). Catalysed by beta-galactosidase: 109038105, 109040561, 109043253, 109043257.
alpha-D-Glucose <=> alpha-D-Glucose 6-phosphate. ATP + alpha-D-Glucose <=> ADP + alpha-D-Glucose 6-phosphate (R01786, EC 2.7.1.1). Catalysed by hexokinase: 109038565, Hex-A (109039568).
Sucrose => D-Glucose + D-Fructose. Sucrose + H2O <=> D-Fructose + D-Glucose (R00801, EC 3.2.1.20). Catalysed by alpha-glucosidase: 109029656, 109029699, 109030997, 109030998, 109031680, 109034300, 109037530, 109037694, 109041002, 109041748, 109043823, 109044222; lysosomal alpha-glucosidase: 109033364, 109040182.
D-Glucose 1-phosphate <=> UDP-glucose. UTP + D-Glucose 1-phosphate <=> Diphosphate + UDP-glucose (R00289, EC 2.7.7.9). Catalysed by UTP--glucose-1-phosphate uridylyltransferase: UGP (109032020).
D-Glucose 1-phosphate <=> alpha-D-Glucose 6-phosphate (R00959, EC 5.4.2.2). Catalysed by phosphoglucomutase: Pgm1 (109034547); phosphoglucomutase / phosphopentomutase: Pgm2a (109037608).

The pathway described above: Galactose metabolism - Bemisia tabaci (sweet potato whitefly)
KEGG pathway btab00052
Class: Metabolism > Carbohydrate metabolism

[Modules complete in this genome]
Galactose degradation, Leloir pathway, galactose => alpha-D-glucose-1P (M00632)
UDP-Gal biosynthesis, Gal => UDP-Gal (M00554)
